One subsystem of EMBL GEMs Williamsia muralis NBRC 105860, a genome-scale metabolic model of Williamsia muralis NBRC 105860: 13 reactions and 9 genes.
The model file names no subsystems; reactions are grouped by the subsystem or pathway that their identifiers have in BiGG, VMH, KEGG or MetaCyc, so a group may be only a fragment of its pathway.

1. Palmitoyl CoA desaturase  n C160CoA   n C161CoA, EC 1.14.19.1
   H+ + NADPH + O2 + Palmitoyl-CoA (n-C16:0CoA) -> 2 H2O + Hexadecenoyl-CoA (n-C16:1CoA) + NADP+  (cytosol)
   Genes: WP_023955886.1

2. Stearoyl CoA desaturase  n C180CoA   n C181CoA, EC 1.14.19.1
   H+ + NADPH + O2 + Stearoyl-CoA (n-C18:0CoA) -> 2 H2O + NADP+ + Octadecenoyl-CoA (n-C18:1CoA)  (cytosol)
   Genes: WP_023957269.1 or WP_062799937.1

3. FAO10
   ATP + 9 CoA + 7 FAD + 8 H2O + 8 NAD+ + Octadecenoate (n-C18:1) -> 9 Acetyl-CoA + AMP + 7 FADH2 + 8 H+ + 8 NADH + Diphosphate  (cytosol)
   Genes: WP_023962434.1 and WP_030163868.1 and WP_030175147.1 and WP_084247985.1

4. FAO11
   ATP + 8 CoA + 6 FAD + 7 H2O + Hexadecenoate (n-C16:1) + 7 NAD+ -> 8 Acetyl-CoA + AMP + 6 FADH2 + 7 H+ + 7 NADH + Diphosphate  (cytosol)
   Genes: WP_023962434.1 and WP_030163868.1 and WP_030175147.1 and WP_084247985.1

5. Fatty acid synthase  n C140, EC 2.3.1.85
   Dodecanoate (n-C12:0) + 3 H+ + Malonyl-CoA + 2 NADPH -> CO2 + CoA + H2O + 2 NADP+ + Tetradecanoate (n-C14:0)  (cytosol)
   Genes: WP_023962911.1

6. Fatty acid oxidation (tetradecanoate)
   ATP + 7 CoA + 6 FAD + 6 H2O + 6 NAD+ + Tetradecanoate (n-C14:0) -> 7 Acetyl-CoA + AMP + 6 FADH2 + 6 H+ + 6 NADH + Diphosphate  (cytosol)
   Genes: WP_023962434.1 and WP_030163868.1 and WP_030175147.1 and WP_084247985.1

7. Malonyl-CoA Decarboxylase cytoplasmic, EC 4.1.1.9
   H+ + Malonyl-CoA -> Acetyl-CoA + CO2  (cytosol)
   Genes: WP_062795178.1

8. PLCD
   H2O + Phosphatidyl 1D myo inositol -> 1,2-Diacyl-sn-glycerol (dihexadecanoyl, n-C16:0) + H+ + 1D-myo-Inositol 1-phosphate  (cytosol)

9. PLIPA1E160, EC 3.1.1.32
   H2O + Phosphatidylethanolamine (dihexadecanoyl, n-C16:0) -> 2-Acyl-sn-glycero-3-phosphoethanolamine (n-C16:0) + H+ + Hexadecanoate (n-C16:0)  (cytosol)

10. Fatty acid oxidation (n-C16:0)
   ATP + 8 CoA + 7 FAD + 7 H2O + Hexadecanoate (n-C16:0) + 7 NAD+ -> 8 Acetyl-CoA + AMP + 7 FADH2 + 7 H+ + 7 NADH + Diphosphate  (cytosol)
   Genes: WP_023962434.1 and WP_030163868.1 and WP_030175147.1 and WP_084247985.1

11. PLIPA1E180, EC 3.1.1.32
   H2O + Phosphatidylethanolamine (dioctadecanoyl, n-C18:0) -> 2-Acyl-sn-glycero-3-phosphoethanolamine (n-C18:0) + H+ + Octadecanoate (n-C18:0)  (cytosol)

12. Fatty acid oxidation (octadecanoate)
   ATP + 9 CoA + 8 FAD + 8 H2O + 8 NAD+ + Octadecanoate (n-C18:0) -> 9 Acetyl-CoA + AMP + 8 FADH2 + 8 H+ + 8 NADH + Diphosphate  (cytosol)
   Genes: WP_023962434.1 and WP_030163868.1 and WP_030175147.1 and WP_084247985.1

13. FAS200
   3 H+ + Malonyl-CoA + 2 NADPH + Octadecanoate (n-C18:0) -> CO2 + CoA + H2O + 2 NADP+ + Arachidic acid  (cytosol)

Subsystem: Fatty Acid Metabolism